A KEGG organism pathway
Organism: Paramixta manurensis (Prokaryotes > Bacteria > Enterobacteria > Paramixta)
Projected from a reference pathway through KEGG orthologs, so not all of it need apply to this organism.

Reaction sequence 1 (genes listed for only part of it):
1. Palmitoyl-CoA => trans-Hexadec-2-enoyl-CoA. Palmitoyl-CoA + FAD <=> trans-Hexadec-2-enoyl-CoA + FADH2 (R01279, EC 1.3.99.-). Catalysed by acyl-CoA dehydrogenase: PMPD1_1006.
2. trans-Hexadec-2-enoyl-CoA <=> (S)-3-Hydroxyhexadecanoyl-CoA. (S)-3-Hydroxyhexadecanoyl-CoA <=> trans-Hexadec-2-enoyl-CoA + H2O (R04738, EC 4.2.1.17). Catalysed by 3-hydroxyacyl-CoA dehydrogenase / enoyl-CoA hydratase / 3-hydroxybutyryl-CoA epimerase: PMPD1_3059; 3-hydroxyacyl-CoA dehydrogenase / enoyl-CoA hydratase / 3-hydroxybutyryl-CoA epimerase / enoyl-CoA isomerase: PMPD1_4214.
3. (S)-3-Hydroxyhexadecanoyl-CoA <=> 3-Oxopalmitoyl-CoA. (S)-3-Hydroxyhexadecanoyl-CoA + NAD+ <=> 3-Oxopalmitoyl-CoA + NADH + H+ (R04737, EC 1.1.1.35). Catalysed by 3-hydroxyacyl-CoA dehydrogenase / enoyl-CoA hydratase / 3-hydroxybutyryl-CoA epimerase: PMPD1_3059; 3-hydroxyacyl-CoA dehydrogenase / enoyl-CoA hydratase / 3-hydroxybutyryl-CoA epimerase / enoyl-CoA isomerase: PMPD1_4214.
4. 3-Oxopalmitoyl-CoA <=> Tetradecanoyl-CoA + Acetyl-CoA. Tetradecanoyl-CoA + Acetyl-CoA <=> CoA + 3-Oxopalmitoyl-CoA (R03991, EC 2.3.1.16). Catalysed by acetyl-CoA acyltransferase: PMPD1_3060, PMPD1_4215.
5. Tetradecanoyl-CoA => trans-Tetradec-2-enoyl-CoA. Tetradecanoyl-CoA + FAD <=> trans-Tetradec-2-enoyl-CoA + FADH2 (R03990, EC 1.3.99.-). Catalysed by acyl-CoA dehydrogenase: PMPD1_1006.
6. trans-Tetradec-2-enoyl-CoA <=> (S)-3-Hydroxytetradecanoyl-CoA. (S)-3-Hydroxytetradecanoyl-CoA <=> trans-Tetradec-2-enoyl-CoA + H2O (R04740, EC 4.2.1.17). Catalysed by 3-hydroxyacyl-CoA dehydrogenase / enoyl-CoA hydratase / 3-hydroxybutyryl-CoA epimerase: PMPD1_3059; 3-hydroxyacyl-CoA dehydrogenase / enoyl-CoA hydratase / 3-hydroxybutyryl-CoA epimerase / enoyl-CoA isomerase: PMPD1_4214.
7. (S)-3-Hydroxytetradecanoyl-CoA <=> 3-Oxotetradecanoyl-CoA. (S)-3-Hydroxytetradecanoyl-CoA + NAD+ <=> 3-Oxotetradecanoyl-CoA + NADH (R04739, EC 1.1.1.35). Catalysed by 3-hydroxyacyl-CoA dehydrogenase / enoyl-CoA hydratase / 3-hydroxybutyryl-CoA epimerase: PMPD1_3059; 3-hydroxyacyl-CoA dehydrogenase / enoyl-CoA hydratase / 3-hydroxybutyryl-CoA epimerase / enoyl-CoA isomerase: PMPD1_4214.
8. 3-Oxotetradecanoyl-CoA <=> Lauroyl-CoA + Acetyl-CoA. Lauroyl-CoA + Acetyl-CoA <=> CoA + 3-Oxotetradecanoyl-CoA (R03858, EC 2.3.1.16). Catalysed by acetyl-CoA acyltransferase: PMPD1_3060, PMPD1_4215.
9. Lauroyl-CoA => 2-trans-Dodecenoyl-CoA. Lauroyl-CoA + FAD <=> 2-trans-Dodecenoyl-CoA + FADH2 (R03857, EC 1.3.99.-). Catalysed by acyl-CoA dehydrogenase: PMPD1_1006.
10. 2-trans-Dodecenoyl-CoA <=> (S)-3-Hydroxydodecanoyl-CoA. (S)-3-Hydroxydodecanoyl-CoA <=> 2-trans-Dodecenoyl-CoA + H2O (R04170, EC 4.2.1.17). Catalysed by 3-hydroxyacyl-CoA dehydrogenase / enoyl-CoA hydratase / 3-hydroxybutyryl-CoA epimerase: PMPD1_3059; 3-hydroxyacyl-CoA dehydrogenase / enoyl-CoA hydratase / 3-hydroxybutyryl-CoA epimerase / enoyl-CoA isomerase: PMPD1_4214.
11. (S)-3-Hydroxydodecanoyl-CoA <=> 3-Oxododecanoyl-CoA. (S)-3-Hydroxydodecanoyl-CoA + NAD+ <=> 3-Oxododecanoyl-CoA + NADH + H+ (R04741, EC 1.1.1.35). Catalysed by 3-hydroxyacyl-CoA dehydrogenase / enoyl-CoA hydratase / 3-hydroxybutyryl-CoA epimerase: PMPD1_3059; 3-hydroxyacyl-CoA dehydrogenase / enoyl-CoA hydratase / 3-hydroxybutyryl-CoA epimerase / enoyl-CoA isomerase: PMPD1_4214.
12. 3-Oxododecanoyl-CoA <=> Decanoyl-CoA + Acetyl-CoA. Decanoyl-CoA + Acetyl-CoA <=> CoA + 3-Oxododecanoyl-CoA (R04742, EC 2.3.1.16). Catalysed by acetyl-CoA acyltransferase: PMPD1_3060, PMPD1_4215.
13. Decanoyl-CoA => trans-Dec-2-enoyl-CoA. Decanoyl-CoA + FAD <=> trans-Dec-2-enoyl-CoA + FADH2 (R04754, EC 1.3.99.-). Catalysed by acyl-CoA dehydrogenase: PMPD1_1006.
14. trans-Dec-2-enoyl-CoA <=> (S)-Hydroxydecanoyl-CoA. (S)-Hydroxydecanoyl-CoA <=> trans-Dec-2-enoyl-CoA + H2O (R04744, EC 4.2.1.17). Catalysed by 3-hydroxyacyl-CoA dehydrogenase / enoyl-CoA hydratase / 3-hydroxybutyryl-CoA epimerase: PMPD1_3059; 3-hydroxyacyl-CoA dehydrogenase / enoyl-CoA hydratase / 3-hydroxybutyryl-CoA epimerase / enoyl-CoA isomerase: PMPD1_4214.
15. (S)-Hydroxydecanoyl-CoA <=> 3-Oxodecanoyl-CoA. Reaction R04743. No gene is listed for this step.
16. 3-Oxodecanoyl-CoA <=> Octanoyl-CoA + Acetyl-CoA. Octanoyl-CoA + Acetyl-CoA <=> CoA + 3-Oxodecanoyl-CoA (R03778, EC 2.3.1.16). Catalysed by acetyl-CoA acyltransferase: PMPD1_3060, PMPD1_4215.
17. Octanoyl-CoA => trans-Oct-2-enoyl-CoA. Octanoyl-CoA + FAD <=> trans-Oct-2-enoyl-CoA + FADH2 (R03777, EC 1.3.99.-). Catalysed by acyl-CoA dehydrogenase: PMPD1_1006.
18. trans-Oct-2-enoyl-CoA <=> (S)-3-Hydroxyoctanoyl-CoA. (S)-3-Hydroxyoctanoyl-CoA <=> trans-Oct-2-enoyl-CoA + H2O (R04746, EC 4.2.1.17). Catalysed by 3-hydroxyacyl-CoA dehydrogenase / enoyl-CoA hydratase / 3-hydroxybutyryl-CoA epimerase: PMPD1_3059; 3-hydroxyacyl-CoA dehydrogenase / enoyl-CoA hydratase / 3-hydroxybutyryl-CoA epimerase / enoyl-CoA isomerase: PMPD1_4214.
19. (S)-3-Hydroxyoctanoyl-CoA <=> 3-Oxooctanoyl-CoA. (S)-3-Hydroxyoctanoyl-CoA + NAD+ <=> 3-Oxooctanoyl-CoA + NADH + H+ (R04745, EC 1.1.1.35). Catalysed by 3-hydroxyacyl-CoA dehydrogenase / enoyl-CoA hydratase / 3-hydroxybutyryl-CoA epimerase: PMPD1_3059; 3-hydroxyacyl-CoA dehydrogenase / enoyl-CoA hydratase / 3-hydroxybutyryl-CoA epimerase / enoyl-CoA isomerase: PMPD1_4214.
20. 3-Oxooctanoyl-CoA <=> Hexanoyl-CoA + Acetyl-CoA. Hexanoyl-CoA + Acetyl-CoA <=> CoA + 3-Oxooctanoyl-CoA (R04747, EC 2.3.1.16). Catalysed by acetyl-CoA acyltransferase: PMPD1_3060, PMPD1_4215.
21. Hexanoyl-CoA => trans-Hex-2-enoyl-CoA. Hexanoyl-CoA + FAD <=> trans-Hex-2-enoyl-CoA + FADH2 (R04751, EC 1.3.99.-). Catalysed by acyl-CoA dehydrogenase: PMPD1_1006.
22. trans-Hex-2-enoyl-CoA <=> (S)-Hydroxyhexanoyl-CoA. (S)-Hydroxyhexanoyl-CoA <=> trans-Hex-2-enoyl-CoA + H2O (R04749, EC 4.2.1.17). Catalysed by 3-hydroxyacyl-CoA dehydrogenase / enoyl-CoA hydratase / 3-hydroxybutyryl-CoA epimerase: PMPD1_3059; 3-hydroxyacyl-CoA dehydrogenase / enoyl-CoA hydratase / 3-hydroxybutyryl-CoA epimerase / enoyl-CoA isomerase: PMPD1_4214.
23. (S)-Hydroxyhexanoyl-CoA <=> 3-Oxohexanoyl-CoA. (S)-Hydroxyhexanoyl-CoA + NAD+ <=> 3-Oxohexanoyl-CoA + NADH + H+ (R04748, EC 1.1.1.35). Catalysed by 3-hydroxyacyl-CoA dehydrogenase / enoyl-CoA hydratase / 3-hydroxybutyryl-CoA epimerase: PMPD1_3059; 3-hydroxyacyl-CoA dehydrogenase / enoyl-CoA hydratase / 3-hydroxybutyryl-CoA epimerase / enoyl-CoA isomerase: PMPD1_4214.
24. 3-Oxohexanoyl-CoA <=> Butanoyl-CoA + Acetyl-CoA. Acetyl-CoA + Butanoyl-CoA <=> CoA + 3-Oxohexanoyl-CoA (R01177, EC 2.3.1.16). Catalysed by acetyl-CoA acyltransferase: PMPD1_3060, PMPD1_4215.
25. Butanoyl-CoA => Crotonoyl-CoA. Butanoyl-CoA + FAD <=> FADH2 + Crotonoyl-CoA (R01175, EC 1.3.99.-). Catalysed by acyl-CoA dehydrogenase: PMPD1_1006.
26. Crotonoyl-CoA <=> (S)-3-Hydroxybutanoyl-CoA. (S)-3-Hydroxybutanoyl-CoA <=> Crotonoyl-CoA + H2O (R03026, EC 4.2.1.17). Catalysed by 3-hydroxyacyl-CoA dehydrogenase / enoyl-CoA hydratase / 3-hydroxybutyryl-CoA epimerase: PMPD1_3059; 3-hydroxyacyl-CoA dehydrogenase / enoyl-CoA hydratase / 3-hydroxybutyryl-CoA epimerase / enoyl-CoA isomerase: PMPD1_4214.
27. (S)-3-Hydroxybutanoyl-CoA <=> Acetoacetyl-CoA. (S)-3-Hydroxybutanoyl-CoA + NAD+ <=> Acetoacetyl-CoA + NADH + H+ (R01975, EC 1.1.1.35). Catalysed by 3-hydroxyacyl-CoA dehydrogenase / enoyl-CoA hydratase / 3-hydroxybutyryl-CoA epimerase: PMPD1_3059; 3-hydroxyacyl-CoA dehydrogenase / enoyl-CoA hydratase / 3-hydroxybutyryl-CoA epimerase / enoyl-CoA isomerase: PMPD1_4214.
28. Acetoacetyl-CoA <=> Acetyl-CoA. 2 Acetyl-CoA <=> CoA + Acetoacetyl-CoA (R00238, EC 2.3.1.16). Catalysed by acetyl-CoA acyltransferase: PMPD1_3060, PMPD1_4215.

Further reactions:
  Hexadecanoic acid <=> Palmitoyl-CoA. ATP + Hexadecanoic acid + CoA <=> AMP + Palmitoyl-CoA + Diphosphate (R01280, EC 6.2.1.3). Catalysed by long-chain-fatty-acid---CoA ligase: PMPD1_2410.
  (S)-3-Hydroxybutanoyl-CoA <=> (R)-3-Hydroxybutanoyl-CoA (R03276, EC 5.1.2.3). Catalysed by 3-hydroxyacyl-CoA dehydrogenase / enoyl-CoA hydratase / 3-hydroxybutyryl-CoA epimerase: PMPD1_3059; 3-hydroxyacyl-CoA dehydrogenase / enoyl-CoA hydratase / 3-hydroxybutyryl-CoA epimerase / enoyl-CoA isomerase: PMPD1_4214.
  Acyl-carrier protein + Long-chain fatty acid <=> Long-chain acyl-[acyl-carrier protein]. ATP + Long-chain fatty acid + Acyl-carrier protein <=> AMP + Diphosphate + Long-chain acyl-[acyl-carrier protein] (R01406, EC 6.2.1.20). Catalysed by acyl-[acyl-carrier-protein]-phospholipid O-acyltransferase / long-chain-fatty-acid--[acyl-carrier-protein] ligase: PMPD1_3589.
  cis,cis-3,6-Dodecadienoyl-CoA <=> trans,cis-Lauro-2,6-dienoyl-CoA (R04756, EC 5.3.3.8). Catalysed by 3-hydroxyacyl-CoA dehydrogenase / enoyl-CoA hydratase / 3-hydroxybutyryl-CoA epimerase / enoyl-CoA isomerase: PMPD1_4214.
  Primary alcohol <=> Aldehyde. Primary alcohol + NAD+ <=> Aldehyde + NADH + H+ (R00623, EC 1.1.1.1). Catalysed by alcohol dehydrogenase: PMPD1_1029; S-(hydroxymethyl)glutathione dehydrogenase / alcohol dehydrogenase: PMPD1_2907; acetaldehyde dehydrogenase / alcohol dehydrogenase: PMPD1_2370.
  Aldehyde <=> Fatty acid. Aldehyde + NAD+ + H2O <=> Fatty acid + NADH + H+ (R00631, EC 1.2.1.3). Catalysed by aldehyde dehydrogenase (NAD+): PMPD1_0173.

The pathway described above: Fatty acid degradation - Paramixta manurensis
KEGG pathway pmak00071
Class: Metabolism > Lipid metabolism

Modules complete in this genome:
  beta-Oxidation, acyl-CoA synthesis (M00086)
  beta-Oxidation (M00087)
